A KEGG organism pathway
Organism: Buttiauxella sp. 3AFRM03 (Prokaryotes > Bacteria > Enterobacteria > Buttiauxella)
Derived from the reference map by orthology, which does not show that the pathway is active here.

Genes:
D8682_04730: DNA polymerase III subunit theta [K02345; EC 2.7.7.7]
D8682_10885: DNA polymerase III subunit epsilon [K02342; EC 2.7.7.7]
D8682_11050: DNA polymerase III subunit alpha [K02337; EC 2.7.7.7]
D8682_10105: DNA polymerase III subunit gamma/tau [K02343; EC 2.7.7.7]
D8682_06525: DNA polymerase III subunit delta' [K02341; EC 2.7.7.7]
D8682_09210: DNA polymerase III subunit delta [K02340; EC 2.7.7.7]
D8682_18700: DNA polymerase III subunit psi [K02344; EC 2.7.7.7]
D8682_18400: DNA polymerase III subunit chi [K02339; EC 2.7.7.7]
D8682_15665: DNA polymerase III subunit beta [K02338; EC 2.7.7.7]
dnaB (D8682_00380): replicative DNA helicase [K02314; EC 5.6.2.3]
D8682_05090: replicative DNA helicase [K02314; EC 5.6.2.3]
dnaB (D8682_13985): replicative DNA helicase DnaB [K02314; EC 5.6.2.3]
D8682_12145: DNA primase [K02316; EC 2.7.7.101]
D8682_13955: single-stranded DNA-binding protein SSB1 [K03111]
D8682_19695: single-stranded DNA-binding protein [K03111]
D8682_10890: ribonuclease HI [K03469; EC 3.1.26.4]
D8682_11055: ribonuclease HII [K03470; EC 3.1.26.4]
polA (D8682_15375): DNA polymerase I [K02335; EC 2.7.7.7]
ligB (D8682_15270): NAD-dependent DNA ligase LigB [K01972; EC 6.5.1.2]
ligA (D8682_21955): NAD-dependent DNA ligase LigA [K01972; EC 6.5.1.2]

Name of this pathway: DNA replication - Buttiauxella sp. 3AFRM03
KEGG pathway buf03030
Class: Genetic Information Processing > Replication and repair

A complex network of interacting proteins and enzymes is required for DNA replication. Generally, DNA replication follows a multistep enzymatic pathway. At the DNA replication fork, a DNA helicase (DnaB or MCM complex) precedes the DNA synthetic machinery and unwinds the duplex parental DNA in cooperation with the SSB or RPA. On the leading strand, replication occurs continuously in a 5 to 3 direction, whereas on the lagging strand, DNA replication occurs discontinuously by synthesis and joining of short Okazaki fragments. In prokaryotes, the leading strand replication apparatus consists of a DNA polymerase (pol III core), a sliding clamp (beta), and a clamp loader (gamma delta complex). The DNA primase (DnaG) is needed to form RNA primers. Normally, during replication of the lagging-strand DNA template, an RNA primer is removed either by an RNase H or by the 5 to 3 exonuclease activity of DNA pol I, and the DNA ligase joins the Okazaki fragments. In eukaryotes, three DNA polymerases (alpha, delta, and epsilon) have been identified. DNA primase forms a permanent complex with DNA polymerase alpha. PCNA and RFC function as a clamp and a clamp loader. FEN 1 and RNase H1 remove the RNA from the Okazaki fragments and DNA ligase I joins the DNA.
